A KEGG organism pathway
Organism: Pasteurella multocida ATCC 43137 (Prokaryotes > Bacteria > other Gammaproteobacteria > Pasteurella)
Genes are placed on KEGG's reference pathway by orthology. The organism may not use every step.

Reaction sequence 1
Step 1: D-Galactose <=> alpha-D-Galactose (R10619, EC 5.1.3.3). Catalysed by aldose 1-epimerase: galM (DR93_935).
Step 2: alpha-D-Galactose => alpha-D-Galactose 1-phosphate. ATP + alpha-D-Galactose <=> ADP + alpha-D-Galactose 1-phosphate (R01092, EC 2.7.1.6). Catalysed by galactokinase: galK (DR93_934).
Step 3: alpha-D-Galactose 1-phosphate + UDP-glucose <=> UDP-alpha-D-galactose + D-Glucose 1-phosphate. UDP-glucose + alpha-D-Galactose 1-phosphate <=> D-Glucose 1-phosphate + UDP-alpha-D-galactose (R00955, EC 2.7.7.12). Catalysed by UDPglucose--hexose-1-phosphate uridylyltransferase: galT (DR93_933).
Step 4: UDP-alpha-D-galactose <=> UDP-glucose. UDP-glucose <=> UDP-alpha-D-galactose (R00291, EC 5.1.3.2). Catalysed by UDP-glucose 4-epimerase: galE (DR93_1776).

Further reactions
  D-Tagatose 6-phosphate <=> D-Tagatose 1,6-bisphosphate. D-Tagatose 6-phosphate + ATP <=> D-Tagatose 1,6-bisphosphate + ADP (R03236, EC 2.7.1.11). Catalysed by 6-phosphofructokinase 1: pfkA (DR93_2004).
  D-Tagatose 6-phosphate <=> D-Tagatose 1,6-bisphosphate. CTP + D-Tagatose 6-phosphate <=> CDP + D-Tagatose 1,6-bisphosphate (R03237, EC 2.7.1.11). Catalysed by 6-phosphofructokinase 1: pfkA.
  D-Tagatose 6-phosphate <=> D-Tagatose 1,6-bisphosphate. UTP + D-Tagatose 6-phosphate <=> UDP + D-Tagatose 1,6-bisphosphate (R03238, EC 2.7.1.11). Catalysed by 6-phosphofructokinase 1: pfkA.
  D-Tagatose 6-phosphate <=> D-Tagatose 1,6-bisphosphate. ITP + D-Tagatose 6-phosphate <=> IDP + D-Tagatose 1,6-bisphosphate (R03239, EC 2.7.1.11). Catalysed by 6-phosphofructokinase 1: pfkA.
  Sucrose => D-Glucose + D-Fructose. Sucrose + H2O <=> D-Fructose + D-Glucose (R00801, EC 3.2.1.26). Catalysed by beta-fructofuranosidase: DR93_87.
  Raffinose => Melibiose. Raffinose + H2O <=> Melibiose + D-Fructose (R02410, EC 3.2.1.26). Catalysed by beta-fructofuranosidase: DR93_87.
  Stachyose => D-Gal alpha 1->6D-Gal alpha 1->6D-Glucose. Stachyose + H2O <=> D-Gal alpha 1->6D-Gal alpha 1->6D-Glucose + D-Fructose (R03635, EC 3.2.1.26). Catalysed by beta-fructofuranosidase: DR93_87.
  D-Glucose 1-phosphate <=> UDP-glucose. UTP + D-Glucose 1-phosphate <=> Diphosphate + UDP-glucose (R00289, EC 2.7.7.9). Catalysed by UTP--glucose-1-phosphate uridylyltransferase: galU (DR93_534).

Compounds on the reference map, across all species
UDP-glucose; D-Glucose; UDP-alpha-D-galactose; D-Fructose 6-phosphate; Sucrose; D-Fructose; D-Glucose 1-phosphate; Glycerone phosphate; Glycerol; D-Glyceraldehyde 3-phosphate; D-Galactose; myo-Inositol; D-Mannose; Lactose; alpha-D-Glucose; alpha-D-Galactose 1-phosphate; Raffinose; D-Glyceraldehyde; alpha-D-Glucose 6-phosphate; D-Sorbitol; D-Tagatose; D-Galactonate; alpha-D-Galactose; D-Tagatose 6-phosphate; D-Galactose 6-phosphate; N-Acetyl-D-galactosamine; 2-Dehydro-3-deoxy-D-galactonate; alpha-D-Galactosyl-(1->3)-1D-myo-inositol; 2-Dehydro-3-deoxy-6-phospho-D-galactonate; Stachyose; Galactitol; D-Galactosamine; D-Galactono-1,5-lactone; D-Galactono-1,4-lactone; UDP-alpha-D-galactofuranose; D-Tagatose 1,6-bisphosphate; Lactose 6'-phosphate; Melibiitol; Epimelibiose; 3-beta-D-Galactosyl-sn-glycerol; Melibiose; D-Gal alpha 1->6D-Gal alpha 1->6D-Glucose; Galactan; Galactitol 1-phosphate; N-Acetyl-D-galactosamine 6-phosphate; D-Galactosamine 6-phosphate

The pathway described above: Galactose metabolism - Pasteurella multocida ATCC 43137
KEGG pathway pmul00052
Class: Metabolism > Carbohydrate metabolism

Modules complete in this genome
  Galactose degradation, Leloir pathway, galactose => alpha-D-glucose-1P (M00632)
  UDP-Gal biosynthesis, Gal => UDP-Gal (M00554)

Related pathways
  Glycolysis / Gluconeogenesis; Pentose phosphate pathway; Pentose and glucuronate interconversions; Fructose and mannose metabolism; Amino sugar and nucleotide sugar metabolism
